Organism: Larimichthys crocea. Proteins placed by automatic annotation (unreviewed entries).

Sub-pathway: S-adenosyl-L-methionine from L-methionine
Step 1 of 1: methionine adenosyltransferase (EC 2.5.1.6). Genes: D5F01_LYC16574 (A0A0F8CFU9), D5F01_LYC21216 (A0A6G0HNK7), D5F01_LYC17180 (A0A6G0HXD9), D5F01_LYC16884 (A0A6G0I2C9), D5F01_LYC16889 (A0A6G0I2K0), D5F01_LYC09545 (A0A6G0IL04)
  L-methionine + ATP + H2O = S-adenosyl-L-methionine + phosphate + diphosphate [RHEA:21080]

Not placed at a step:
Other members. Genes: D5F01_LYC13895 (A0A6G0I8H4)

Pathway: S-adenosyl-L-methionine biosynthesis (amino-acid biosynthesis) in Larimichthys crocea.
